Organism: Salinispora tropica CNB-440. Proteins placed by automatic annotation (unreviewed entries).

Member: phosphoenolpyruvate guanylyltransferase (EC 2.7.7.105). Genes: fbiD (Strop_1264, A4X4D4)
  phosphoenolpyruvate + GTP + H(+) = enolpyruvoyl-2-diphospho-5'-guanosine + diphosphate [RHEA:30519]

Pathway: coenzyme F420 biosynthesis (cofactor biosynthesis) in Salinispora tropica CNB-440.
